Tyrosine metabolism - Prunus avium (sweet cherry)
KEGG pathway pavi00350
Organism: Prunus avium (sweet cherry) (Eukaryotes > Plants > Eudicots > Rose family)
Genes are placed on KEGG's reference pathway by orthology. The organism may not use every step.
Class: Metabolism > Amino acid metabolism

Tyrosine degradation, tyrosine => homogentisate (module M00044, complete in this genome):
1. L-Tyrosine <=> 3-(4-Hydroxyphenyl)pyruvate. L-Tyrosine + 2-Oxoglutarate <=> 3-(4-Hydroxyphenyl)pyruvate + L-Glutamate (R00734, EC 2.6.1.1, 2.6.1.5, 2.6.1.9). Catalysed by aspartate aminotransferase, chloroplastic: ASP5 (110762622); tyrosine aminotransferase: TAT7 (110774455); histidinol-phosphate aminotransferase: 110745085; aspartate aminotransferase, cytoplasmic: ASP3 (110761194), 110761231; aspartate aminotransferase, mitochondrial: 110747383, ASP1 (110764293); bifunctional aspartate aminotransferase and glutamate/aspartate-prephenate aminotransferase: AAT (110745611).
2. 3-(4-Hydroxyphenyl)pyruvate => Homogentisate. 3-(4-Hydroxyphenyl)pyruvate + Oxygen <=> Homogentisate + CO2 (R02521, EC 1.13.11.27). Catalysed by 4-hydroxyphenylpyruvate dioxygenase: PDS1 (110765934).
3. Homogentisate => 4-Maleylacetoacetate. Homogentisate + Oxygen <=> 4-Maleylacetoacetate (R02519, EC 1.13.11.5). Catalysed by homogentisate 1,2-dioxygenase: HGO (110774461).
4. 4-Maleylacetoacetate <=> 4-Fumarylacetoacetate (R03181, EC 5.2.1.2). Catalysed by maleylacetoacetate isomerase: 110746432, 110748775, 110765621, 110773754.
5. 4-Fumarylacetoacetate => Acetoacetate + Fumarate. Acetoacetate + Fumarate <=> 4-Fumarylacetoacetate + H2O (R01364, EC 3.7.1.2). Catalysed by fumarylacetoacetase: 110764527.

Further reactions:
3,4-Dihydroxy-L-phenylalanine => Dopamine. 3,4-Dihydroxy-L-phenylalanine <=> Dopamine + CO2 (R02080, EC 4.1.1.28). Catalysed by aromatic-L-amino-acid/L-tryptophan decarboxylase: 110747040, 110755508, 110760942, AAS (110771329), 110772230.
L-Tyrosine => 3,4-Dihydroxy-L-phenylalanine. Oxygen + 2 L-Tyrosine <=> 2 3,4-Dihydroxy-L-phenylalanine (R00031, EC 1.10.3.1). Catalysed by polyphenol oxidase: 110770865, 110770866, 110770878, 110770879, 110770886, 110770889, 110774247.
3,4-Dihydroxy-L-phenylalanine => Dopaquinone. Oxygen + 2 3,4-Dihydroxy-L-phenylalanine <=> 2 Dopaquinone + 2 H2O (R00045, EC 1.10.3.1). Catalysed by polyphenol oxidase: 110770865, 110770866, 110770878, 110770879, 110770886, 110770889, 110774247.
L-Tyrosine => Tyramine. L-Tyrosine <=> Tyramine + CO2 (R00736, EC 4.1.1.28). Catalysed by aromatic-L-amino-acid/L-tryptophan decarboxylase: 110747040, 110755508, 110760942, AAS, 110772230.
Tyramine => 4-Hydroxyphenylacetaldehyde. Tyramine + H2O + Oxygen <=> 4-Hydroxyphenylacetaldehyde + Ammonia + Hydrogen peroxide (R02382, EC 1.4.3.21). Catalysed by primary-amine oxidase: 110745884, 110753666, 110755050, 110755051, AO1 (110755052), 110755818.
3-Fumarylpyruvate => Pyruvate + Fumarate. 3-Fumarylpyruvate + H2O <=> Fumarate + Pyruvate (R01085, EC 3.7.1.5). Catalysed by acylpyruvate hydrolase: 110750288.
L-Tyrosine => Dopaquinone. 3,4-Dihydroxy-L-phenylalanine + L-Tyrosine + Oxygen <=> Dopaquinone + 3,4-Dihydroxy-L-phenylalanine + H2O (R02078, EC 1.10.3.1). Catalysed by polyphenol oxidase: 110770865, 110770866, 110770878, 110770879, 110770886, 110770889, 110774247.
3-(4-Hydroxyphenyl)pyruvate <=> 2-Hydroxy-3-(4-hydroxyphenyl)propenoate (R03342, EC 5.3.2.1). Catalysed by phenylpyruvate tautomerase: 110758344, 110767303.
Dopamine => 3,4-Dihydroxyphenylacetaldehyde. Dopamine + H2O + Oxygen <=> 3,4-Dihydroxyphenylacetaldehyde + Ammonia + Hydrogen peroxide (R04300, EC 1.4.3.21). Catalysed by primary-amine oxidase: 110745884, 110753666, 110755050, 110755051, AO1, 110755818.
3,4-Dihydroxyphenylethyleneglycol <=> 3,4-Dihydroxymandelaldehyde. 3,4-Dihydroxyphenylethyleneglycol + NAD+ <=> 3,4-Dihydroxymandelaldehyde + NADH + H+ (R04880, EC 1.1.1.1). Catalysed by alcohol dehydrogenase: 110745784, 110758905; S-(hydroxymethyl)glutathione dehydrogenase / alcohol dehydrogenase: 110746652, HOT5 (110750105), 110758566, 110772060; alcohol dehydrogenase class-P: 110745784, 110758905, 110769688, 110770700, 110770701, 110773415, 110773417, 110773421, 110773422, 110773423, 110774577.

Modules complete in this genome:
Tyrosine degradation, tyrosine => homogentisate (M00044)
